1-deoxy-D-xylulose 5-phosphate biosynthesis in Desulfobaculum xiamenense

Class: Metabolic intermediate biosynthesis. Proteins placed by automatic annotation (unreviewed entries).

Sub-pathway: 1-deoxy-D-xylulose 5-phosphate from D-glyceraldehyde 3-phosphate and pyruvate
Step 1 of 1: 1-deoxy-D-xylulose-5-phosphate synthase (EC 2.2.1.7). Genes: dxs (GGQ74_003081, A0A846QXM5)
  D-glyceraldehyde 3-phosphate + pyruvate + H(+) = 1-deoxy-D-xylulose 5-phosphate + CO2 [RHEA:12605]
